UMP biosynthesis via de novo pathway in Elizabethkingia argenteiflava

Class: Pyrimidine metabolism. Proteins placed by automatic annotation (unreviewed entries).

Sub-pathway: (S)-dihydroorotate from bicarbonate
Step 1 of 3: carbamoyl-phosphate synthase (glutamine-hydrolyzing) (EC 6.3.5.5); glutaminase (EC 3.5.1.2). Genes: carA (GNY06_10285, A0A845PV90)
  hydrogencarbonate + L-glutamine + 2 ATP + H2O = carbamoyl phosphate + L-glutamate + 2 ADP + phosphate + 2 H(+) [RHEA:18633]
  L-glutamine + H2O = L-glutamate + NH4(+) [RHEA:15889]
Step 1 of 3: carbamoyl-phosphate synthase (glutamine-hydrolyzing) (EC 6.3.5.5); carbamoyl-phosphate synthase (ammonia) (EC 6.3.4.16). Genes: carB (GNY06_10290, A0A845PVS2)
  hydrogencarbonate + L-glutamine + 2 ATP + H2O = carbamoyl phosphate + L-glutamate + 2 ADP + phosphate + 2 H(+) [RHEA:18633]
  hydrogencarbonate + NH4(+) + 2 ATP = carbamoyl phosphate + 2 ADP + phosphate + 2 H(+) [RHEA:18029]
Step 2 of 3: aspartate carbamoyltransferase (EC 2.1.3.2). Genes: pyrB (GNY06_10280, A0A845PX05)
  carbamoyl phosphate + L-aspartate = N-carbamoyl-L-aspartate + phosphate + H(+) [RHEA:20013]

Sub-pathway: orotate from (S)-dihydroorotate (quinone route)
Step 1 of 1: dihydroorotate dehydrogenase (quinone) (EC 1.3.5.2). Genes: pyrD (GNY06_03995, A0A845PWV6)
  (S)-dihydroorotate + a quinone = orotate + a quinol [RHEA:30187]

Sub-pathway: UMP from orotate
Step 1 of 2: orotate phosphoribosyltransferase (EC 2.4.2.10). Genes: pyrE (GNY06_07230, A0A845PWD1)
  orotidine 5'-phosphate + diphosphate = orotate + 5-phospho-alpha-D-ribose 1-diphosphate [RHEA:10380]
